EMBL GEMs Desulfovibrio frigidus DSM 17176: Transport
Organism: Desulfovibrio frigidus DSM 17176
60 reactions and 65 genes.
The model file names no subsystems; reactions are grouped by the subsystem or pathway that their identifiers have in BiGG, VMH, KEGG or MetaCyc, so a group may be only a fragment of its pathway.

- H+ [extracellular space] + 2-Phosphoglycolate [extracellular space] ⇌ 2-Phosphoglycolate [cytosol] + H+ [cytosol]. 2 Phosphoglycolate transport inout via proton symport, no gene assigned.
- Phosphoenolpyruvate [cytosol] + N-Acetyl-D-glucosamine [extracellular space] → N-Acetyl-D-glucosamine 6-phosphate [cytosol] + Pyruvate [cytosol]. N-Acetyl-D-glucosamine transport via PEP:Pyr PTS, encoded by WP_031481081.1 and WP_031481083.1 and WP_031481238.1.
- Adenosine [extracellular space] + H+ [extracellular space] → Adenosine [cytosol] + H+ [cytosol]. Adenosine transport in via proton symport, encoded by WP_031485799.1.
- Putrescine [cytosol] + Agmatine [periplasm] ⇌ Agmatine [cytosol] + Putrescine [periplasm]. Agmatine/putrescine antiporter (periplasm), encoded by WP_031485156.1.
- ATP [cytosol] + H2O [cytosol] + L-Alanine [extracellular space] → ADP [cytosol] + L-Alanine [cytosol] + H+ [cytosol] + Phosphate [cytosol]. L-alanine transport via ABC system, encoded by WP_031480170.1 and WP_031480172.1 and WP_031480174.1 and WP_031481336.1 and WP_031483701.1.
- L-Arabinose [extracellular space] + H+ [extracellular space] ⇌ L-Arabinose [cytosol] + H+ [cytosol]. L-arabinose transport via proton symport, encoded by WP_084154213.1.
- R R 2 3 Butanediol [cytosol] ⇌ R R 2 3 Butanediol [extracellular space]. R R  butanediol transport, no gene assigned.
- Cadmium [cytosol] + H+ [extracellular space] + Potassium [extracellular space] → H+ [cytosol] + Potassium [cytosol] + Cadmium [extracellular space]. Cadminum transport out via antiport, no gene assigned.
- Citrate [extracellular space] + H+ [extracellular space] + Nickel [extracellular space] → Citrate [cytosol] + H+ [cytosol] + Nickel [cytosol]. Citrate transport in via Ni complex, no gene assigned.
- ATP [cytosol] + Cu2+ [cytosol] + H2O [cytosol] → ADP [cytosol] + H+ [cytosol] + Phosphate [cytosol] + Cu2+ [extracellular space]. Copper export via ATPase (EC 3.6.3.4), encoded by WP_031480888.1.
- ATP [cytosol] + H2O [cytosol] + L-Cystathionine [extracellular space] → ADP [cytosol] + L-Cystathionine [cytosol] + H+ [cytosol] + Phosphate [cytosol]. L cystine transport via ABC system, no gene assigned.
- Cytidine [extracellular space] + H+ [extracellular space] → Cytidine [cytosol] + H+ [cytosol]. Cytidine transport in via proton symport, encoded by WP_031485799.1.
- D-Alanine [extracellular space] + H+ [extracellular space] ⇌ D-Alanine [cytosol] + H+ [cytosol]. D-alanine transport via proton symport, encoded by WP_031482658.1.
- Dodecanoate (n-C12:0) [periplasm] + H+ [periplasm] → Dodecanoate (n-C12:0) [cytosol] + H+ [cytosol]. Dodecanoate transport via proton symport, no gene assigned.
- H+ [extracellular space] + D-Serine [extracellular space] ⇌ H+ [cytosol] + D-Serine [cytosol]. D-serine transport via proton symport, encoded by WP_031482658.1.
- ATP [cytosol] + H2O [cytosol] + Fe2+ [extracellular space] → ADP [cytosol] + Fe2+ [cytosol] + H+ [cytosol] + Phosphate [cytosol]. Iron (II) transport via ABC system, encoded by WP_031483669.1 or (WP_031483669.1 and WP_031483671.1).
- ATP [cytosol] + H2O [cytosol] + Fe3+ [extracellular space] → ADP [cytosol] + Fe3+ [cytosol] + H+ [cytosol] + Phosphate [cytosol]. Iron (III) transport via ABC system (EC 3.6.3.30), encoded by WP_031482444.1 and WP_031482446.1 and WP_031482448.1.
- Phosphoenolpyruvate [cytosol] + D-Fructose [extracellular space] → D-Fructose 1-phosphate [cytosol] + Pyruvate [cytosol]. D-fructose transport via PEP:Pyr PTS, encoded by WP_031478892.1.
- D-Fructose [periplasm] + H+ [periplasm] → D-Fructose [cytosol] + H+ [cytosol]. D-fructose transport in via proton symport (periplasm), encoded by WP_031481919.1.
- D-Galactose [extracellular space] + H+ [extracellular space] → D-Galactose [cytosol] + H+ [cytosol]. D galactose transport in via proton symport, encoded by WP_084154213.1.
- D-Galacturonate [extracellular space] + H+ [extracellular space] ⇌ D-Galacturonate [cytosol] + H+ [cytosol]. D-galacturonate transport via proton symport, reversible, encoded by WP_031481896.1.
- D-Glucuronate [extracellular space] + H+ [extracellular space] ⇌ D-Glucuronate [cytosol] + H+ [cytosol]. D-glucuronate transport via proton symport, reversible, encoded by WP_031481896.1.
- ATP [cytosol] + H2O [cytosol] + L-Glutamine [extracellular space] → ADP [cytosol] + L-Glutamine [cytosol] + H+ [cytosol] + Phosphate [cytosol]. L-glutamine transport via ABC system (EC 3.6.3.21), encoded by (WP_031478936.1 and WP_031478938.1 and WP_031478940.1) or (WP_031483755.1 and WP_031483758.1 and WP_031483759.1 and WP_031484807.1).
- ATP [cytosol] + H2O [cytosol] + L-Glutamate [extracellular space] → ADP [cytosol] + L-Glutamate [cytosol] + H+ [cytosol] + Phosphate [cytosol]. L-glutamate transport via ABC system (EC 3.6.3.21), encoded by WP_031478936.1 and WP_031483501.1.
- L-Glutamate [extracellular space] + H+ [extracellular space] ⇌ L-Glutamate [cytosol] + H+ [cytosol]. L glutamate transport via proton symport  reversible, encoded by WP_051677079.1.
- L-Glutamate [extracellular space] + Sodium [extracellular space] → L-Glutamate [cytosol] + Sodium [cytosol]. Na+/glutamate symport, encoded by WP_051677079.1.
- ATP [cytosol] + H2O [cytosol] + Glycine betaine [extracellular space] → ADP [cytosol] + Glycine betaine [cytosol] + H+ [cytosol] + Phosphate [cytosol]. Glycine betaine transport via ABC system, encoded by WP_031480796.1 and WP_031480798.1 and WP_031480800.1.
- Glycine betaine [extracellular space] + H+ [extracellular space] ⇌ Glycine betaine [cytosol] + H+ [cytosol]. Glycine betaine transport via proton symport, reversible, no gene assigned.
- H+ [extracellular space] + Hexadecanoate (n-C16:0) [extracellular space] → H+ [cytosol] + Hexadecanoate (n-C16:0) [cytosol]. Hexadecanoate transport via proton symport, encoded by WP_031484319.1.
- H+ [periplasm] + Hexadecanoate (n-C16:0) [periplasm] → H+ [cytosol] + Hexadecanoate (n-C16:0) [cytosol]. Hexadecanoate transport via proton symport, encoded by WP_031484319.1.
- H+ [extracellular space] + L-Histidine [extracellular space] ⇌ H+ [cytosol] + L-Histidine [cytosol]. L histidine reversible transport via proton symport, encoded by WP_031482410.1.
- Indole 3 acetaldehyde [cytosol] ⇌ Indole 3 acetaldehyde [extracellular space]. Indoleacetaldehyde transport  extracellular, no gene assigned.
- ATP [cytosol] + H2O [cytosol] + L-Isoleucine [extracellular space] → ADP [cytosol] + H+ [cytosol] + L-Isoleucine [cytosol] + Phosphate [cytosol]. L-isoleucine transport via ABC system, encoded by WP_031480170.1 and WP_031480172.1 and WP_031480174.1 and WP_031481336.1 and WP_031483701.1.
- H+ [extracellular space] + Myo-Inositol [extracellular space] ⇌ H+ [cytosol] + Myo-Inositol [cytosol]. Inositol transport in via proton symport, encoded by WP_084154152.1.
- Potassium [extracellular space] → Potassium [cytosol]. Potassium transport via uniport (facilitated diffusion), encoded by WP_084154172.1.
- ATP [cytosol] + H2O [cytosol] + L-Leucine [extracellular space] → ADP [cytosol] + H+ [cytosol] + L-Leucine [cytosol] + Phosphate [cytosol]. L-leucine transport via ABC system, encoded by WP_031480170.1 and WP_031480172.1 and WP_031480174.1 and WP_031481336.1 and WP_031483701.1.
- L-Lysine [cytosol] + H+ [extracellular space] → H+ [cytosol] + L-Lysine [extracellular space]. L lysine transport out via proton antiport reversible, encoded by WP_031479882.1 or WP_031481724.1.
- ATP [cytosol] + H2O [cytosol] + Maltohexaose [extracellular space] → ADP [cytosol] + H+ [cytosol] + Maltohexaose [cytosol] + Phosphate [cytosol]. Maltohexaose transport via ABC system, no gene assigned.
- ATP [cytosol] + H2O [cytosol] + Magnesium [extracellular space] → ADP [cytosol] + H+ [cytosol] + Magnesium [cytosol] + Phosphate [cytosol]. Magnesium transport via ABC system (EC 3.6.3.2), encoded by WP_031479324.1.
- Magnesium [extracellular space] → Magnesium [cytosol]. Magnesium transport in/out via permease (no H+), encoded by WP_031484146.1.
- ATP [cytosol] + H2O [cytosol] + Mn2+ [extracellular space] → ADP [cytosol] + H+ [cytosol] + Mn2+ [cytosol] + Phosphate [cytosol]. Manganese transport via ABC system (EC 3.6.3.35), encoded by WP_031479892.1 and WP_031479894.1 and WP_031484688.1.
- ATP [cytosol] + H2O [cytosol] + Methanesulfonate [extracellular space] → ADP [cytosol] + H+ [cytosol] + Methanesulfonate [cytosol] + Phosphate [cytosol]. Methanesulfonate transport via ABC system, encoded by WP_031482395.1 and WP_031482398.1 and WP_034603003.1.
- 4 H+ [cytosol] + Sodium [cytosol] + NADH [cytosol] + Ubiquinone-8 [cytosol] → NAD+ [cytosol] + Ubiquinol-8 [cytosol] + 3 H+ [periplasm] + Sodium [periplasm]. NADH: quinone oxidoreductas, NQR-type, encoded by WP_031485018.1 and WP_031485020.1 and WP_031485024.1 and WP_031485025.1 and WP_031485027.1 and WP_084154217.1.
- H+ [periplasm] + Ammonium [periplasm] → H+ [cytosol] + Ammonium [cytosol]. Ammonia ireversible transport (periplasm), encoded by WP_031481876.1 or WP_031482117.1.
- H+ [extracellular space] + Octadecanoate (n-C18:0) [extracellular space] → H+ [cytosol] + Octadecanoate (n-C18:0) [cytosol]. Octadecanoate transport via proton symport, encoded by WP_031484319.1.
- H+ [periplasm] + Octadecanoate (n-C18:0) [periplasm] → H+ [cytosol] + Octadecanoate (n-C18:0) [cytosol]. Octadecanoate transport via proton symport, encoded by WP_031481372.1.
- H+ [periplasm] + Octadecenoate (n-C18:1) [periplasm] → H+ [cytosol] + Octadecenoate (n-C18:1) [cytosol]. Octadecenoate transport via proton symport, encoded by WP_031481372.1.
- H+ [extracellular space] + Phenylacetic acid [extracellular space] ⇌ H+ [cytosol] + Phenylacetic acid [cytosol]. PACt2r, no gene assigned.
- ATP [cytosol] + H2O [cytosol] + Phosphate [extracellular space] → ADP [cytosol] + H+ [cytosol] + 2 Phosphate [cytosol]. Phosphate transport via ABC system (EC 3.6.3.27), encoded by WP_031484774.1 or (WP_031484631.1 and WP_031484774.1 and WP_084154188.1 and WP_084154190.1).
- 3 Sodium [extracellular space] + Phosphate [extracellular space] → 3 Sodium [cytosol] + Phosphate [cytosol]. Phosphate transport in/out via three Na+ symporter, encoded by WP_034602704.1.
- ATP [cytosol] + H2O [cytosol] + L-Proline [extracellular space] → ADP [cytosol] + H+ [cytosol] + Phosphate [cytosol] + L-Proline [cytosol]. L-proline transport via ABC system, encoded by WP_031480796.1 and WP_031480798.1 and WP_031480800.1.
- H+ [extracellular space] + Sulfate [extracellular space] → H+ [cytosol] + Sulfate [cytosol]. Sulfate transport in via proton symport, encoded by WP_031479793.1 or WP_031480332.1.
- Sulfur [extracellular space] ⇌ Sulfur [cytosol]. Sulfur diffusion, spontaneous (no gene).
- H+ [extracellular space] + Thymidine [extracellular space] → H+ [cytosol] + Thymidine [cytosol]. Thymidine transport in via proton symport, encoded by WP_031485799.1.
- H+ [extracellular space] + Tetradecanoate (n-C14:0) [extracellular space] → H+ [cytosol] + Tetradecanoate (n-C14:0) [cytosol]. Tetradecanoate transport via proton symport, encoded by WP_031484319.1.
- H+ [extracellular space] + Uracil [extracellular space] → H+ [cytosol] + Uracil [cytosol]. Uracil transport in via proton symport, encoded by WP_031483653.1.
- H+ [extracellular space] + Urate [extracellular space] ⇌ H+ [cytosol] + Urate [cytosol]. Urate permease, no gene assigned.
- ATP [cytosol] + H2O [cytosol] + L-Valine [extracellular space] → ADP [cytosol] + H+ [cytosol] + Phosphate [cytosol] + L-Valine [cytosol]. L-valine transport via ABC system, encoded by WP_031480170.1 and WP_031480172.1 and WP_031480174.1 and WP_031481336.1 and WP_031483701.1.
- H+ [extracellular space] + Xanthine [extracellular space] → H+ [cytosol] + Xanthine [cytosol]. Xanthine transport in via proton symport, encoded by WP_084154107.1.
- ATP [cytosol] + H2O [cytosol] + Zinc [extracellular space] → ADP [cytosol] + H+ [cytosol] + Phosphate [cytosol] + Zinc [cytosol]. Zinc transport via ABC system (EC 3.6.3.5), encoded by WP_031479892.1 and WP_031479894.1 and WP_031484688.1.

Genes: WP_031481081.1, WP_031481083.1, WP_031481238.1, WP_031485799.1, WP_031485156.1, WP_031480170.1, WP_031480172.1, WP_031480174.1, WP_031481336.1, WP_031483701.1, WP_084154213.1, WP_031480888.1, WP_031482658.1, WP_031483669.1, WP_031483671.1, WP_031482444.1, WP_031482446.1, WP_031482448.1, WP_031478892.1, WP_031481919.1, WP_031481896.1, WP_031478936.1, WP_031478938.1, WP_031478940.1, WP_031483755.1, WP_031483758.1, WP_031483759.1, WP_031484807.1, WP_031483501.1, WP_051677079.1, WP_031480796.1, WP_031480798.1, WP_031480800.1, WP_031484319.1, WP_031482410.1, WP_084154152.1, WP_084154172.1, WP_031479882.1, WP_031481724.1, WP_031479324.1, WP_031484146.1, WP_031479892.1, WP_031479894.1, WP_031484688.1, WP_031482395.1, WP_031482398.1, WP_034603003.1, WP_031485018.1, WP_031485020.1, WP_031485024.1, WP_031485025.1, WP_031485027.1, WP_084154217.1, WP_031481876.1, WP_031482117.1, WP_031481372.1, WP_031484774.1, WP_031484631.1, WP_084154188.1, WP_084154190.1, WP_034602704.1, WP_031479793.1, WP_031480332.1, WP_031483653.1, WP_084154107.1